Biosynthesis of various alkaloids - Pseudomonas fragi
KEGG pathway pfz00996
Organism: Pseudomonas fragi (Prokaryotes > Bacteria > other Gammaproteobacteria > Pseudomonas)
Genes are placed on KEGG's reference pathway by orthology. The organism may not use every step.
Only part of this genome's gene assignments is listed here.
Class: Metabolism > Biosynthesis of other secondary metabolites

[Reactions]
  Feruloyl-CoA => 4-Hydroxy-3-methoxyphenyl-beta-hydroxypropanoyl-CoA. Feruloyl-CoA + H2O <=> 4-Hydroxy-3-methoxyphenyl-beta-hydroxypropanoyl-CoA (R05772, EC 4.1.2.61). Catalysed by feruloyl-CoA hydratase/lyase: AV641_10360.
  4-Hydroxy-3-methoxyphenyl-beta-hydroxypropanoyl-CoA <=> 4-Hydroxy-3-methoxy-benzaldehyde + Acetyl-CoA (R05773, EC 4.1.2.61). Catalysed by feruloyl-CoA hydratase/lyase: AV641_10360.
